Sphingolipid metabolism - Bifidobacterium bifidum S17
KEGG pathway bbi00600
Organism: Bifidobacterium bifidum S17 (Prokaryotes > Bacteria > Actinomycetota > Bifidobacterium)
Projected from a reference pathway through KEGG orthologs, so not all of it need apply to this organism.
Class: Metabolism > Lipid metabolism

Reactions
Digalactosylceramide => Galactosylceramide. Digalactosylceramide + H2O <=> Galactosylceramide + D-Galactose (R04019, EC 3.2.1.22). Catalysed by alpha-galactosidase: aga (BBIF_1754).
Lactosylceramide => Glucosylceramide. Lactosylceramide + H2O <=> Glucosylceramide + D-Galactose (R03355, EC 3.2.1.23). Catalysed by beta-galactosidase: lacZ1 (BBIF_0188), BBIF_0507, lacZ3 (BBIF_1406).
Gangliotriaosylceramide-II3 sulfate => Lactosylceramide sulfate. Gangliotriaosylceramide-II3 sulfate + H2O <=> Lactosylceramide sulfate + N-Acetyl-D-galactosamine (R12963, EC 3.2.1.52). Catalysed by hexosaminidase: nagZ (BBIF_0963), BBIF_1476.
GM4 => Galactosylceramide. Galactosylceramide + N-Acetylneuraminate <=> GM4 + H2O (R04018, EC 3.2.1.18). Catalysed by sialidase-1: BBIF_1733, BBIF_1734.
Globoside => alpha-D-Galactosyl-(1->4)-beta-D-galactosyl-(1->4)-beta-D-glucosyl-(1<->1)-ceramide. alpha-D-Galactosyl-(1->4)-beta-D-galactosyl-(1->4)-beta-D-glucosyl-(1<->1)-ceramide + N-Acetyl-D-galactosamine <=> Globoside + H2O (R04184, EC 3.2.1.52). Catalysed by hexosaminidase: nagZ, BBIF_1476.
alpha-D-Galactosyl-(1->4)-beta-D-galactosyl-(1->4)-beta-D-glucosyl-(1<->1)-ceramide => Lactosylceramide. alpha-D-Galactosyl-(1->4)-beta-D-galactosyl-(1->4)-beta-D-glucosyl-(1<->1)-ceramide + H2O <=> D-Galactose + Lactosylceramide (R03618, EC 3.2.1.22). Catalysed by alpha-galactosidase: aga.
N-Acetyl-D-galactosaminyl-(N-acetylneuraminyl)-D-galactosyl-D-glucosylceramide => GM3. N-Acetyl-D-galactosaminyl-(N-acetylneuraminyl)-D-galactosyl-D-glucosylceramide + H2O <=> GM3 + N-Acetyl-D-galactosamine (R04586, EC 3.2.1.52). Catalysed by hexosaminidase: nagZ, BBIF_1476.
GM3 => Lactosylceramide. Lactosylceramide + N-Acetylneuraminate <=> GM3 + H2O (R03491, EC 3.2.1.18). Catalysed by sialidase-1: BBIF_1733, BBIF_1734.
GA2 => Lactosylceramide. GA2 + H2O <=> Lactosylceramide + N-Acetyl-D-galactosamine (R03492, EC 3.2.1.52). Catalysed by hexosaminidase: nagZ, BBIF_1476.

Compounds on the reference map, across all species
L-Serine; Palmitoyl-CoA; N-Acylsphingosine; Sphingosine; Ethanolamine phosphate; Sphingomyelin; Sphinganine; Sphinganine 1-phosphate; Glucosylceramide; Lactosylceramide; Psychosine; Galactosylceramide; 3-Dehydrosphinganine; Ceramide 1-phosphate; D-Glucosylsphingosine; Globoside; Lactosylceramide sulfate; Sphingosyl-phosphocholine; GM3; alpha-D-Galactosyl-(1->4)-beta-D-galactosyl-(1->4)-beta-D-glucosyl-(1<->1)-ceramide; N-Acetyl-D-galactosaminyl-(N-acetylneuraminyl)-D-galactosyl-D-glucosylceramide; D-Galactosyl-N-acetyl-D-galactosaminyl-(N-acetylneuraminyl)-D-galactosyl-D-glucosylceramide; Ceramide 2-aminoethylphosphonate; Ceramide phosphoethanolamine; Sphingosine 1-phosphate; Sulfatide; Digalactosylceramide; Digalactosylceramide sulfate; GM4; GA2; GA1; Dihydroceramide; Phytosphingosine; Phytoceramide; Gangliotriaosylceramide-II3 sulfate

Related pathways
Glycine, serine and threonine metabolism
